A KEGG organism pathway
Organism: Salinivibrio proteolyticus (Prokaryotes > Bacteria > other Gammaproteobacteria > Salinivibrio)
Genes are placed on KEGG's reference pathway by orthology. The organism may not use every step.

[Reactions]
Chorismate <=> Isochorismate (R01717, EC 5.4.4.2). Catalysed by isochorismate synthase: N7E60_04760; menaquinone-specific isochorismate synthase: N7E60_10370.
Isochorismate => (2S,3S)-2,3-Dihydro-2,3-dihydroxybenzoate. Isochorismate + H2O <=> (2S,3S)-2,3-Dihydro-2,3-dihydroxybenzoate + Pyruvate (R03037, EC 3.3.2.1). Catalysed by bifunctional isochorismate lyase / aryl carrier protein: N7E60_04750.
(2S,3S)-2,3-Dihydro-2,3-dihydroxybenzoate => 2,3-Dihydroxybenzoate. (2S,3S)-2,3-Dihydro-2,3-dihydroxybenzoate + NAD+ <=> 2,3-Dihydroxybenzoate + NADH + H+ (R01505, EC 1.3.1.28). Catalysed by 2,3-dihydro-2,3-dihydroxybenzoate dehydrogenase: N7E60_04765.
2,3-Dihydroxybenzoate => Enterochelin. 6 ATP + 3 2,3-Dihydroxybenzoate + 3 L-Serine <=> Enterochelin + 6 AMP + 6 Diphosphate (R07644, EC 6.3.2.14). Catalysed by bifunctional isochorismate lyase / aryl carrier protein: N7E60_04750; enterobactin synthetase component D / holo-[acyl-carrier protein] synthase: N7E60_04795; 2,3-dihydroxybenzoate---[aryl-carrier protein] ligase: N7E60_04755.

This pathway is Biosynthesis of siderophore group nonribosomal peptides - Salinivibrio proteolyticus.
KEGG pathway spro01053
Class: Metabolism > Metabolism of terpenoids and polyketides
